KDO(2)-lipid A biosynthesis in Phaeovulum veldkampii DSM 11550

Class: Glycolipid biosynthesis. Proteins placed by automatic annotation (unreviewed entries).

Other members. Genes: acpP (C5F46_04430, A0A2T4JKK4)
